Organism: Spirodela polyrhiza
Source: MapMan bin assignment (PLAZA 5.0)

Genes assigned to this bin (1):
- Spipo14G0007400

MapMan bin: Cell cycle organisation > DNA replication > elongation > single-stranded-DNA binding RPA complex > component RPA3
Identifier: 13.2.3.5.3
Parent bin: Cell cycle organisation > DNA replication > elongation > single-stranded-DNA binding RPA complex
